# Cytoskeleton organisation > microfilament network > actin-membrane compartment interaction > NET-type actin-membrane nexus protein families > actin-binding protein (NET4)

Organism: Triticum aestivum
Source: MapMan bin assignment (PLAZA 5.0)

Genes assigned to this bin (9):
- LOC123039912 (protein NETWORKED 4B)
- LOC123060288 (protein NETWORKED 4B)
- LOC123060289 (protein NETWORKED 4A)
- LOC123068807 (protein NETWORKED 4B)
- LOC123068808 (protein NETWORKED 4A)
- LOC123077305 (protein NETWORKED 4B)
- LOC123077306 (protein NETWORKED 4B)
- LOC123180642 (protein NETWORKED 4B)
- TraesCS1B03G0360100

Identifier: 20.2.5.1.4
Parent bin: Cytoskeleton organisation > microfilament network > actin-membrane compartment interaction > NET-type actin-membrane nexus protein families
